Glutathione biosynthesis in Furculomyces boomerangus

Class: Sulfur metabolism. Proteins placed by automatic annotation (unreviewed entries).

Sub-pathway: glutathione from L-cysteine and L-glutamate
Step 1 of 2: glutamate--cysteine ligase (EC 6.3.2.2). Genes: BB559_001713 (A0A2T9Y5S9)
  L-cysteine + L-glutamate + ATP = gamma-L-glutamyl-L-cysteine + ADP + phosphate + H(+) [RHEA:13285]

Not placed at a step:
Other members. Genes: BB559_001049 (A0A2T9Z3C1)
